Organism: Triticum aestivum
Source: MapMan bin assignment (PLAZA 5.0)

Genes assigned to this bin (6):
- LOC123071052 (serine/threonine-protein kinase GRIK1)
- LOC123087110 (serine/threonine-protein kinase GRIK1)
- LOC123090851 (serine/threonine-protein kinase GRIK1)
- LOC123095868 (serine/threonine-protein kinase GRIK1)
- LOC123149950 (serine/threonine-protein kinase GRIK1)
- LOC123183421 (serine/threonine-protein kinase GRIK1)

MapMan bin: Protein modification > phosphorylation > CAMK protein kinase superfamily > protein kinase (GRIK)
Identifier: 18.4.5.9
Parent bin: Protein modification > phosphorylation > CAMK protein kinase superfamily
